Galactose metabolism in Rhizopus microsporus ATCC 52813

Class: Carbohydrate metabolism. Proteins placed by automatic annotation (unreviewed entries).

Member: galactokinase (EC 2.7.1.6). Genes: RHIMIDRAFT_202545 (A0A2G4SWN3)
  alpha-D-galactose + ATP = alpha-D-galactose 1-phosphate + ADP + H(+) [RHEA:13553]
Member: UDP-glucose--hexose-1-phosphate uridylyltransferase (EC 2.7.7.12). Genes: RHIMIDRAFT_251245 (A0A2G4SWQ0)
  alpha-D-galactose 1-phosphate + UDP-alpha-D-glucose = alpha-D-glucose 1-phosphate + UDP-alpha-D-galactose [RHEA:13989]
Member: UDP-glucose 4-epimerase (EC 5.1.3.2). Genes: RHIMIDRAFT_30546 (A0A2G4SP11)
  UDP-alpha-D-glucose = UDP-alpha-D-galactose [RHEA:22168]
